# Phytohormone action > ethylene > perception and signal transduction > receptor protein (ETR/ERS)

Organism: Lonicera japonica
Source: MapMan bin assignment (PLAZA 5.0)

Genes assigned to this bin (5):
Lj1A1182T92, Lj2C1199G12, Lj2C39T5, Lj3A796T21, Lj6A659T32

Identifier: 11.5.2.1
Parent bin: Phytohormone action > ethylene > perception and signal transduction
